RNA processing > organelle machinery > RNA modification > C-to-U RNA editing > PPR-type RNA editing factor activities > RNA editing factor (SLO4)
Glycine max, MapMan bin assignment (PLAZA 5.0)

Identifier: 16.11.3.3.4.38
Parent bin: RNA processing > organelle machinery > RNA modification > C-to-U RNA editing > PPR-type RNA editing factor activities

Genes assigned to this bin (1):
- LOC100815155 (pentatricopeptide repeat-containing protein At4g38010)
